Thiamine biosynthesis in Enterocloster bolteae ATCC BAA-613

Genome GCF_002234575.2 (Clostridia); 6 of 11 orthologous groups present.

- ThiD, Hydroxymethylpyrimidine/phosphomethylpyrimidine kinase (COG0351; EC 2.7.1.49;EC 2.7.4.7): CGC65_RS06640 (WP_002565466.1, 263 aa)
- ThiE, Thiamine monophosphate synthase (COG0352; EC 2.5.1.3): CGC65_RS02315 (WP_007035637.1, 226 aa)
- ThiI, Adenylyl- and sulfurtransferase ThiI (COG0301; EC 2.8.1.4): CGC65_RS06145 (WP_002567799.1, 394 aa)
- ThiH, 2-iminoacetate synthase ThiH (COG1060; EC 4.1.99.19): CGC65_RS10940 (WP_002569343.1, 473 aa)
- ThiM, Hydroxyethylthiazole kinase (COG2145; EC 2.7.1.50): CGC65_RS02310 (WP_002566229.1, 279 aa)
- ThiN, Thiamine pyrophosphokinase (COG1564; EC 2.7.6.2): CGC65_RS16730 (WP_002564525.1, 216 aa)
Not found in this genome: ThiC (COG0422), ThiS (COG2104), ThiG (COG2022), ThiL (COG0611), ThiR (COG1992)
